Pantothenate/CoA biosynthesis in Lacipirellula parvula PX69

Genome GCF_009177095.1 (Planctomycetota); 6 of 13 orthologous groups present.

- PanB, Ketopantoate hydroxymethyltransferase (COG0413; EC 2.1.2.11): PLANPX_RS04605 (WP_198421896.1, 259 aa)
  (6R)-5,10-methylene-5,6,7,8-tetrahydrofolate + 3-methyl-2-oxobutanoate + H2O = 2-dehydropantoate + (6S)-5,6,7,8-tetrahydrofolate
- GadA, Aspartate 1-decarboxylase (COG0076; EC 4.1.1.11): PLANPX_RS11060 (WP_198421877.1, 486 aa), PLANPX_RS22705 (WP_198421801.1, 807 aa)
  L-aspartate + H(+) = beta-alanine + CO2
- PanC, Pantothenate synthetase (pantoate--beta-alanine ligase, AMP-forming) (COG0414; EC 6.3.2.1): PLANPX_RS25815 (WP_232536249.1, 284 aa)
  (R)-pantoate + beta-alanine + ATP = (R)-pantothenate + AMP + diphosphate + H(+)
- CoaBC, Phosphopantothenoylcysteine synthetase (COG0452; EC 4.1.1.36;EC 6.3.2.5): PLANPX_RS09110 (WP_152098429.1, 217 aa), PLANPX_RS09115 (WP_152098430.1, 185 aa)
  N-[(R)-4-phosphopantothenoyl]-L-cysteine + H(+) = (R)-4'-phosphopantetheine + CO2; (R)-4'-phosphopantothenate + L-cysteine + CTP = N-[(R)-4-phosphopantothenoyl]-L-cysteine + CMP + diphosphate + H(+)
- CoaD, Phosphopantetheine adenylyltransferase (COG0669; EC 2.7.7.3): PLANPX_RS19785 (WP_152100396.1, 161 aa)
  (R)-4'-phosphopantetheine + ATP + H(+) = 3'-dephospho-CoA + diphosphate
- CoaE, Dephospho-CoA kinase (COG0237; EC 2.7.1.24): PLANPX_RS13955 (WP_152099325.1, 201 aa)
  3'-dephospho-CoA + ATP = ADP + CoA + H(+)
Not found in this genome: PanE (COG1893), PanD (COG0853), aPPS (COG1701), CoaA (COG1072), PanK (COG5146), PoK (COG1829), CAB4 (COG1019)
